# Carbon fixation in photosynthetic organisms - Streptomyces halobius
KEGG pathway shau00710
Organism: Streptomyces halobius (Prokaryotes > Bacteria > Actinomycetota > Streptomyces)
The steps and any description are KEGG's general ones. This genome's genes are matched to them by orthology.
Only part of this genome's gene assignments is listed here.
Class: Metabolism > Energy metabolism

## CAM (Crassulacean acid metabolism), dark (module M00168, complete in this genome)
Step 1: Phosphoenolpyruvate + CO2 => Oxaloacetate. Orthophosphate + Oxaloacetate <=> H2O + Phosphoenolpyruvate + CO2 (R00345, EC 4.1.1.31). Catalysed by phosphoenolpyruvate carboxylase: ppc (K9S39_26870).
Step 2: Oxaloacetate => (S)-Malate. (S)-Malate + NAD+ <=> Oxaloacetate + NADH + H+ (R00342, EC 1.1.1.37). Catalysed by malate dehydrogenase: K9S39_18035.

## Further reactions
- 3-Phospho-D-glycerate => 3-Phospho-D-glyceroyl phosphate. ATP + 3-Phospho-D-glycerate <=> ADP + 3-Phospho-D-glyceroyl phosphate (R01512, EC 2.7.2.3). Catalysed by phosphoglycerate kinase: K9S39_33340.
- D-Glyceraldehyde 3-phosphate <=> Glycerone phosphate (R01015, EC 5.3.1.1). Catalysed by triosephosphate isomerase (TIM): K9S39_07455.
- D-Fructose 1,6-bisphosphate => D-Fructose 6-phosphate. D-Fructose 1,6-bisphosphate + H2O <=> D-Fructose 6-phosphate + Orthophosphate (R00762, EC 3.1.3.11). Catalysed by fructose-1,6-bisphosphatase II: glpX (K9S39_17035).
- D-Erythrose 4-phosphate + D-Fructose 6-phosphate => Sedoheptulose 7-phosphate + D-Glyceraldehyde 3-phosphate. Sedoheptulose 7-phosphate + D-Glyceraldehyde 3-phosphate <=> D-Erythrose 4-phosphate + D-Fructose 6-phosphate (R08575, EC 2.2.1.2). Catalysed by transaldolase: tal (K9S39_33380).
- D-Ribose 5-phosphate <=> D-Ribulose 5-phosphate (R01056, EC 5.3.1.6). Catalysed by ribose 5-phosphate isomerase B: K9S39_07460, K9S39_29205.
- D-Xylulose 5-phosphate => D-Ribulose 5-phosphate. D-Ribulose 5-phosphate <=> D-Xylulose 5-phosphate (R01529, EC 5.1.3.1). Catalysed by ribulose-phosphate 3-epimerase: rpe (K9S39_35850).
- Pyruvate => Phosphoenolpyruvate. ATP + Pyruvate + Orthophosphate <=> AMP + Phosphoenolpyruvate + Diphosphate (R00206, EC 2.7.9.1). Catalysed by pyruvate, orthophosphate dikinase: ppdK (K9S39_29765).

## Modules complete in this genome
- CAM (Crassulacean acid metabolism), dark (M00168)
